7,8-dihydroneopterin triphosphate biosynthesis in Synechococcus lacustris str. Tous

Class: Cofactor biosynthesis. Proteins placed by automatic annotation (unreviewed entries).

Sub-pathway: 7,8-dihydroneopterin triphosphate from GTP
Step 1 of 1: GTP cyclohydrolase I (EC 3.5.4.16). Genes: C7K08_09535 (A0A2P7ED29)
  GTP + H2O = 7,8-dihydroneopterin 3'-triphosphate + formate + H(+) [RHEA:17473]
